MapMan bin: RNA biosynthesis > transcriptional regulation > C2C2 transcription factor superfamily > GATA trancription factor families
Species: Cucumis sativus L.
Database: MapMan bin assignment (PLAZA 5.0)
Identifier: 15.5.1.3
Parent bin: RNA biosynthesis > transcriptional regulation > C2C2 transcription factor superfamily
Child terms with annotated genes: RNA biosynthesis > transcriptional regulation > C2C2 transcription factor superfamily > GATA trancription factor families > transcription factor (A/B-GATA) (19); RNA biosynthesis > transcriptional regulation > C2C2 transcription factor superfamily > GATA trancription factor families > transcription factor (C-GATA) (4); RNA biosynthesis > transcriptional regulation > C2C2 transcription factor superfamily > GATA trancription factor families > transcription factor (D-GATA) (2)

RNA biosynthesis > transcriptional regulation > C2C2 transcription factor superfamily > GATA trancription factor families > transcription factor (A/B-GATA) (19):
CsaV3_6G046280, CsaV3_3G048530, CsaV3_7G035390, CsaV3_2G012140, CsaV3_1G038510, CsaV3_4G035630, CsaV3_5G036250, CsaV3_3G043310, CsaV3_6G022580, CsaV3_7G029760, CsaV3_4G005580, CsaV3_2G015250, CsaV3_6G036510, CsaV3_3G015000, CsaV3_3G023720, CsaV3_4G005280, CsaV3_1G040390, CsaV3_6G046850, CsaV3_2G030750

RNA biosynthesis > transcriptional regulation > C2C2 transcription factor superfamily > GATA trancription factor families > transcription factor (C-GATA) (4):
- CsaV3_7G006810
- CsaV3_2G030180
- CsaV3_7G033740
- CsaV3_2G030170

RNA biosynthesis > transcriptional regulation > C2C2 transcription factor superfamily > GATA trancription factor families > transcription factor (D-GATA) (2):
CsaV3_3G002340, CsaV3_3G049820
